# Cytoskeleton organisation > microfilament network > actin polymerisation

Organism: Ceratophyllum demersum
Source: MapMan bin assignment (PLAZA 5.0)

Cytoskeleton organisation > microfilament network > actin polymerisation > Arp2/3 actin polymerization initiation complex (13):
CDE02G2422, CDE02G2581, CDE04G0420, CDE05G0318, CDE06G2004, CDE07G1573, CDE09G0462, CDE10G0875, CDE10G0970, CDE10G1113, CDE10G1309, CDE11G0381, CDE11G0478

Cytoskeleton organisation > microfilament network > actin polymerisation > SCAR/WAVE ARP2/3-activating complex (11):
- CDE01G0576
- CDE01G0651
- CDE02G1943
- CDE02G3925
- CDE04G2951
- CDE05G3601
- CDE06G0255
- CDE06G2626
- CDE07G0193
- CDE08G1631
- CDE09G0404

Cytoskeleton organisation > microfilament network > actin polymerisation > profilin actin nucleation protein (7):
- CDE02G3598
- CDE02G4648
- CDE02G4681
- CDE06G0889
- CDE06G1223
- CDE09G0817
- CDE09G1105

Cytoskeleton organisation > microfilament network > actin polymerisation > fimbrin actin-crosslinking factor (3):
CDE05G1279, CDE05G0119, CDE05G0796

Cytoskeleton organisation > microfilament network > actin polymerisation > villin actin-crosslinking factor (6):
- CDE02G4456
- CDE03G0142
- CDE04G0630
- CDE04G1086
- CDE04G3185
- CDE04G3580

Cytoskeleton organisation > microfilament network > actin polymerisation > formin actin filament elongation factor activities (19):
CDE07G1837, CDE01G0773, CDE06G0168, CDE05G2826, CDE09G0641, CDE06G1235, CDE04G0911, CDE11G0731, CDE05G0948, CDE04G0563, CDE04G1658, CDE11G0262, CDE07G0995, CDE04G1872, CDE09G0377, CDE02G4106, CDE02G3456, CDE02G4076, CDE07G0578

Cytoskeleton organisation > microfilament network > actin polymerisation > actin capping protein heterodimer (3):
CDE04G0217, CDE07G0226, CDE02G3291

Cytoskeleton organisation > microfilament network > actin polymerisation > actin-depolymerizing factor (ADF) (12):
CDE05G3350 CDE08G0412 CDE05G1791 CDE02G4427 CDE04G1809 CDE04G0646 CDE02G3630 CDE09G1143 CDE08G0677 CDE08G0168 CDE02G0985 CDE06G1027

Identifier: 20.2.2
Parent bin: Cytoskeleton organisation > microfilament network
Child terms with annotated genes: Cytoskeleton organisation > microfilament network > actin polymerisation > Arp2/3 actin polymerization initiation complex (13); Cytoskeleton organisation > microfilament network > actin polymerisation > SCAR/WAVE ARP2/3-activating complex (11); Cytoskeleton organisation > microfilament network > actin polymerisation > profilin actin nucleation protein (7); Cytoskeleton organisation > microfilament network > actin polymerisation > fimbrin actin-crosslinking factor (3); Cytoskeleton organisation > microfilament network > actin polymerisation > villin actin-crosslinking factor (6); Cytoskeleton organisation > microfilament network > actin polymerisation > formin actin filament elongation factor activities (19); Cytoskeleton organisation > microfilament network > actin polymerisation > actin capping protein heterodimer (3); Cytoskeleton organisation > microfilament network > actin polymerisation > actin-depolymerizing factor (ADF) (12)
